Coenzyme A biosynthesis in Echinicola strongylocentroti

Class: Cofactor biosynthesis. Proteins placed by automatic annotation (unreviewed entries).

Sub-pathway: CoA from (R)-pantothenate
Step 1 of 5: pantothenate kinase (EC 2.7.1.33). Genes: coaX (DN752_10500, A0A2Z4IIK0), coaX (DN752_12545, A0A2Z4IJG5)
  (R)-pantothenate + ATP = (R)-4'-phosphopantothenate + ADP + H(+) [RHEA:16373]
Step 3 of 5: phosphopantothenoylcysteine decarboxylase (EC 4.1.1.36); phosphopantothenate--cysteine ligase (CTP) (EC 6.3.2.5). Genes: coaBC (DN752_15990, A0A2Z4IKK8)
  N-[(R)-4-phosphopantothenoyl]-L-cysteine + H(+) = (R)-4'-phosphopantetheine + CO2 [RHEA:16793]
  (R)-4'-phosphopantothenate + L-cysteine + CTP = N-[(R)-4-phosphopantothenoyl]-L-cysteine + CMP + diphosphate + H(+) [RHEA:19397]
Step 4 of 5: pantetheine-phosphate adenylyltransferase (EC 2.7.7.3). Genes: coaD (DN752_16725, A0A2Z4ILN6)
  (R)-4'-phosphopantetheine + ATP + H(+) = 3'-dephospho-CoA + diphosphate [RHEA:19801]
Step 5 of 5: dephospho-CoA kinase (EC 2.7.1.24). Genes: coaE (DN752_14785, A0A2Z4IKP5)
  3'-dephospho-CoA + ATP = ADP + CoA + H(+) [RHEA:18245]
